One subsystem of AGORA2 Paenibacillus rubinfantis DSM 101191, a genome-scale metabolic model of Paenibacillus rubinfantis DSM 101191, version 2.01: 3 reactions and 4 genes.
Reactions are grouped by the subsystem they have in other AGORA2 strains.

1. Glucosyltransferase IV, reversible, EC 2.4.1.-
   hydrogenphosphate + Sucrose ⇌ D-Fructose + D-Glucose 1-phosphate  (cytoplasm)
   Genes: BN3277_RS21255

2. 3-deoxy-manno-octulosonate cytidylyltransferase, EC 2.7.7.38
   CTP + 3-Deoxy-D-manno-2-octulosonate → CMP-3-deoxy-D-manno-octulosonate + Diphosphate  (cytoplasm)
   Genes: BN3277_RS08305

3. dTDP-4-dehydrorhamnose reductase, reversible, EC 1.1.1.133
   dTDP-4-dehydro-6-deoxy-L-mannose(2-) + proton + Nicotinamide adenine dinucleotide phosphate - reduced ⇌ dTDP-L-rhamnose + Nicotinamide adenine dinucleotide phosphate  (cytoplasm)
   Genes: BN3277_RS08330 or BN3277_RS03810

Subsystem: Lipopolysaccharide biosynthesis